Pyridoxine 5'-phosphate biosynthesis in Planctopirus hydrillae

Class: Cofactor biosynthesis. Proteins placed by automatic annotation (unreviewed entries).

Sub-pathway: pyridoxine 5'-phosphate from D-erythrose 4-phosphate
Step 3 of 5: phosphoserine transaminase (EC 2.6.1.52). Genes: serC (A6X21_19835, A0A1C3EH93)
  O-phospho-L-serine + 2-oxoglutarate = 3-phosphooxypyruvate + L-glutamate [RHEA:14329]
  4-(phosphooxy)-L-threonine + 2-oxoglutarate = (R)-3-hydroxy-2-oxo-4-phosphooxybutanoate + L-glutamate [RHEA:16573]
Step 5 of 5: pyridoxine 5'-phosphate synthase (EC 2.6.99.2). Genes: pdxJ (A6X21_07335, A0A1C3E9E1)
  3-amino-2-oxopropyl phosphate + 1-deoxy-D-xylulose 5-phosphate = pyridoxine 5'-phosphate + phosphate + 2 H2O + H(+) [RHEA:15265]
